AGORA2 Bacteroides neonati MS4: Fatty acid oxidation
Organism: Bacteroides neonati MS4
3 reactions and 5 genes.

1. Acetyl Coenzyme A Carboxylase, EC 6.4.1.2
   Acetyl-CoA + ATP + Bicarbonate => ADP + H+ + Malonyl-CoA + phosphate  (cytosol)
   Genes: TY03_RS03320
   Rhea 11311; KEGG R00742; MetaNetX MNXR95219

2. Malonyl Coenzyme A-Acp Transacylase, EC 2.3.1.85
   acyl carrier protein + Malonyl-CoA <=> CoA + Malonyl-[acyl-carrier protein]  (cytosol)
   Genes: TY03_RS12360
   MetaNetX MNXR35619

3. Acetyl Coenzyme A Acp Transacylase, EC 2.3.1.38
   acyl carrier protein + Acetyl-CoA <=> Acetyl-ACP + CoA  (cytosol)
   Genes: unknown gene and (TY03_RS20470 or TY03_RS02770 or TY03_RS20480)
   MetaNetX MNXR35617

Genes: TY03_RS03320, TY03_RS20470, TY03_RS02770, TY03_RS20480, TY03_RS12360